Pathway: Arginine and proline metabolism - Pseudomonas tritici
KEGG pathway ptrt00330
Organism: Pseudomonas tritici (Prokaryotes > Bacteria > other Gammaproteobacteria > Pseudomonas)
Derived from the reference map by orthology, which does not show that the pathway is active here.
Class: Metabolism > Amino acid metabolism

## Arginine succinyltransferase pathway, arginine => glutamate (module M00879, complete in this genome)
1. L-Arginine => N2-Succinyl-L-arginine. Succinyl-CoA + L-Arginine <=> CoA + N2-Succinyl-L-arginine (R00832, EC 2.3.1.109). Catalysed by arginine N-succinyltransferase: astA (HU722_0022700), aruF (HU722_0022705).
2. N2-Succinyl-L-arginine => N2-Succinyl-L-ornithine. N2-Succinyl-L-arginine + 2 H2O <=> N2-Succinyl-L-ornithine + CO2 + 2 Ammonia (R04189, EC 3.5.3.23). Catalysed by succinylarginine dihydrolase: astB (HU722_0022690).
3. N2-Succinyl-L-ornithine => N-Succinyl-L-glutamate 5-semialdehyde. N2-Succinyl-L-ornithine + 2-Oxoglutarate <=> N-Succinyl-L-glutamate 5-semialdehyde + L-Glutamate (R04217, EC 2.6.1.81). Catalysed by succinylornithine aminotransferase: HU722_0022710.
4. N-Succinyl-L-glutamate 5-semialdehyde => N-Succinyl-L-glutamate. N-Succinyl-L-glutamate 5-semialdehyde + NAD+ + H2O <=> N-Succinyl-L-glutamate + NADH + H+ (R05049, EC 1.2.1.71). Catalysed by succinylglutamic semialdehyde dehydrogenase: astD (HU722_0022695).
5. N-Succinyl-L-glutamate => L-Glutamate. N-Succinyl-L-glutamate + H2O <=> L-Glutamate + Succinate (R00411, EC 3.5.1.96). Catalysed by succinylglutamate desuccinylase: astE (HU722_0022680).

## Proline biosynthesis, glutamate => proline (module M00015, complete in this genome)
1. L-Glutamate => L-Glutamyl 5-phosphate. ATP + L-Glutamate <=> ADP + L-Glutamyl 5-phosphate (R00239, EC 2.7.2.11). Catalysed by glutamate 5-kinase: proB (HU722_0024605).
2. L-Glutamyl 5-phosphate => L-Glutamate 5-semialdehyde. L-Glutamate 5-semialdehyde + Orthophosphate + NADP+ <=> L-Glutamyl 5-phosphate + NADPH + H+ (R03313, EC 1.2.1.41). Catalysed by glutamate-5-semialdehyde dehydrogenase: HU722_0026055.
3. L-Glutamate 5-semialdehyde <=> (S)-1-Pyrroline-5-carboxylate. L-Glutamate 5-semialdehyde <=> (S)-1-Pyrroline-5-carboxylate + H2O (R03314). Non-enzymatic.
4. (S)-1-Pyrroline-5-carboxylate <=> L-Proline. L-Proline + NADP+ <=> (S)-1-Pyrroline-5-carboxylate + NADPH + H+ (R01251, EC 1.5.1.2). Catalysed by pyrroline-5-carboxylate reductase: HU722_0016095, HU722_0027820.

## Proline degradation, proline => glutamate (module M00970, complete in this genome)
1. L-Proline => (S)-1-Pyrroline-5-carboxylate. L-Proline + Quinone <=> (S)-1-Pyrroline-5-carboxylate + Hydroquinone (R01253, EC 1.5.5.2). Catalysed by RHH-type transcriptional regulator, proline utilization regulon repressor / proline dehydrogenase / delta 1-pyrroline-5-carboxylate dehydrogenase: putA (HU722_0003165).
2. (S)-1-Pyrroline-5-carboxylate <=> L-Glutamate 5-semialdehyde. L-Glutamate 5-semialdehyde <=> (S)-1-Pyrroline-5-carboxylate + H2O (R03314). Non-enzymatic.
3. L-Glutamate 5-semialdehyde => L-Glutamate. L-Glutamate 5-semialdehyde + NADP+ + H2O <=> L-Glutamate + NADPH + H+ (R13148, EC 1.2.1.88). Catalysed by RHH-type transcriptional regulator, proline utilization regulon repressor / proline dehydrogenase / delta 1-pyrroline-5-carboxylate dehydrogenase: putA.

## Further reactions
* L-Arginine => Agmatine. L-Arginine <=> Agmatine + CO2 (R00566, EC 4.1.1.19). Catalysed by arginine decarboxylase: HU722_0013105; arginine decarboxylase: speA (HU722_0004030).
* N4-Acetylaminobutanal => 4-Acetamidobutanoate. N4-Acetylaminobutanal + NAD+ + H2O <=> 4-Acetamidobutanoate + NADH + H+ (R05050, EC 1.2.1.3). Catalysed by aldehyde dehydrogenase (NAD+): HU722_0019020.
* gamma-L-Glutamylputrescine => gamma-Glutamyl-gamma-aminobutyraldehyde. gamma-L-Glutamylputrescine + H2O + Oxygen <=> gamma-Glutamyl-gamma-aminobutyraldehyde + Ammonia + Hydrogen peroxide (R07415, EC 1.4.3.-). Catalysed by gamma-glutamylputrescine oxidase: HU722_0012780, HU722_0018795, HU722_0019360, HU722_0000055.
* (S)-1-Pyrroline-5-carboxylate <=> L-Proline. L-Proline + NAD+ <=> (S)-1-Pyrroline-5-carboxylate + NADH + H+ (R01248, EC 1.5.1.2). Catalysed by pyrroline-5-carboxylate reductase: HU722_0016095, HU722_0027820.
* L-Ornithine => Putrescine. L-Ornithine <=> Putrescine + CO2 (R00670, EC 4.1.1.17). Catalysed by ornithine decarboxylase: HU722_0005290.
* 4-Guanidinobutanamide => 4-Guanidinobutanoate. 4-Guanidinobutanamide + H2O <=> 4-Guanidinobutanoate + Ammonia (R03180, EC 3.5.1.4). Catalysed by amidase: HU722_0016395, HU722_0022825.
* 4-Guanidinobutanoate <=> 4-Aminobutanoate. 4-Guanidinobutanoate + H2O <=> 4-Aminobutanoate + Urea (R01990, EC 3.5.3.7). Catalysed by guanidinobutyrase: speB (HU722_0021210).
* 4-Guanidinobutanal => 4-Guanidinobutanoate. 4-Guanidinobutanal + NAD+ + H2O <=> 4-Guanidinobutanoate + NADH + H+ (R03177, EC 1.2.1.54). Catalysed by 4-guanidinobutyraldehyde dehydrogenase / NAD-dependent aldehyde dehydrogenase: HU722_0000080.
* Agmatine => N-Carbamoylputrescine. Agmatine + H2O <=> N-Carbamoylputrescine + Ammonia (R01416, EC 3.5.3.12). Catalysed by agmatine deiminase: aguA (HU722_0002395).
* N-Carbamoylputrescine => Putrescine. N-Carbamoylputrescine + H2O <=> Putrescine + CO2 + Ammonia (R01152, EC 3.5.1.53). Catalysed by N-carbamoylputrescine amidase: HU722_0011275.
* 4-Aminobutyraldehyde => 4-Aminobutanoate. 4-Aminobutyraldehyde + NADP+ + H2O <=> 4-Aminobutanoate + NADPH + H+ (R01986, EC 1.2.1.3). Catalysed by aldehyde dehydrogenase (NAD+): HU722_0019020.
* 4-Aminobutyraldehyde => 4-Aminobutanoate. 4-Aminobutyraldehyde + NAD+ + H2O <=> 4-Aminobutanoate + NADH + H+ (R02549, EC 1.2.1.19, 1.2.1.3, 1.2.1.-). Catalysed by aldehyde dehydrogenase (NAD+): HU722_0019020; aminobutyraldehyde dehydrogenase: HU722_0007125, HU722_0007150; 4-guanidinobutyraldehyde dehydrogenase / NAD-dependent aldehyde dehydrogenase: HU722_0000080.
* Putrescine => 4-Aminobutyraldehyde. Putrescine + Pyruvate <=> 4-Aminobutyraldehyde + L-Alanine (R08714, EC 2.6.1.113). Catalysed by putrescine---pyruvate transaminase: HU722_0028220.
* Carboxyspermidine => Spermidine. Carboxyspermidine <=> Spermidine + CO2 (R09081, EC 4.1.1.96). Catalysed by carboxynorspermidine decarboxylase: HU722_0017340.
* Spermidine => 4-Aminobutyraldehyde. Spermidine + Oxygen + H2O <=> 1,3-Diaminopropane + 4-Aminobutyraldehyde + Hydrogen peroxide (R01914, EC 1.5.99.6). Catalysed by spermidine dehydrogenase: HU722_0007120.
* Spermidine => 4-Aminobutyraldehyde. Spermidine + Acceptor + H2O <=> 1,3-Diaminopropane + 4-Aminobutyraldehyde + Reduced acceptor (R01915, EC 1.5.99.6). Catalysed by spermidine dehydrogenase: HU722_0007120.
* Creatinine <=> Creatine. Creatinine + H2O <=> Creatine (R01884, EC 3.5.2.10). Catalysed by creatinine amidohydrolase: HU722_0017240.
* Creatinine => N-Methylhydantoin. Creatinine + H2O <=> N-Methylhydantoin + Ammonia (R02922, EC 3.5.4.21). Catalysed by cytosine/creatinine deaminase: codA (HU722_0010755).
* L-Glutamate 5-semialdehyde => L-Glutamate. L-Glutamate 5-semialdehyde + NAD+ + H2O <=> L-Glutamate + NADH + H+ (R00245, EC 1.2.1.88). Catalysed by RHH-type transcriptional regulator, proline utilization regulon repressor / proline dehydrogenase / delta 1-pyrroline-5-carboxylate dehydrogenase: putA.
* (S)-1-Pyrroline-5-carboxylate => L-Glutamate. (S)-1-Pyrroline-5-carboxylate + NAD+ + 2 H2O <=> L-Glutamate + NADH + H+ (R00707, EC 1.2.1.88). Catalysed by RHH-type transcriptional regulator, proline utilization regulon repressor / proline dehydrogenase / delta 1-pyrroline-5-carboxylate dehydrogenase: putA.
* L-1-Pyrroline-3-hydroxy-5-carboxylate => Hydroxyproline. Hydroxyproline + NAD+ <=> L-1-Pyrroline-3-hydroxy-5-carboxylate + NADH + H+ (R03291, EC 1.5.1.2). Catalysed by pyrroline-5-carboxylate reductase: HU722_0016095, HU722_0027820.
* L-1-Pyrroline-3-hydroxy-5-carboxylate => Hydroxyproline. Hydroxyproline + NADP+ <=> L-1-Pyrroline-3-hydroxy-5-carboxylate + NADPH + H+ (R03293, EC 1.5.1.2). Catalysed by pyrroline-5-carboxylate reductase: HU722_0016095, HU722_0027820.
* L-4-Hydroxyglutamate semialdehyde => L-erythro-4-Hydroxyglutamate. L-erythro-4-Hydroxyglutamate + NADH + H+ <=> L-4-Hydroxyglutamate semialdehyde + NAD+ + H2O (R05051, EC 1.2.1.88). Catalysed by RHH-type transcriptional regulator, proline utilization regulon repressor / proline dehydrogenase / delta 1-pyrroline-5-carboxylate dehydrogenase: putA.
* L-erythro-4-Hydroxyglutamate => (4R)-4-Hydroxy-2-oxoglutarate. L-erythro-4-Hydroxyglutamate + 2-Oxoglutarate <=> (4R)-4-Hydroxy-2-oxoglutarate + L-Glutamate (R05052, EC 2.6.1.1). Catalysed by aspartate aminotransferase: HU722_0019960; aspartate aminotransferase: HU722_0020975.
* L-1-Pyrroline-3-hydroxy-5-carboxylate => L-erythro-4-Hydroxyglutamate. L-1-Pyrroline-3-hydroxy-5-carboxylate + NAD+ + 2 H2O <=> L-erythro-4-Hydroxyglutamate + NADH + H+ (R04444, EC 1.2.1.88). Catalysed by RHH-type transcriptional regulator, proline utilization regulon repressor / proline dehydrogenase / delta 1-pyrroline-5-carboxylate dehydrogenase: putA.
* L-1-Pyrroline-3-hydroxy-5-carboxylate => L-erythro-4-Hydroxyglutamate. L-1-Pyrroline-3-hydroxy-5-carboxylate + NADP+ + 2 H2O <=> L-erythro-4-Hydroxyglutamate + NADPH + H+ (R04445, EC 1.2.1.88). Catalysed by RHH-type transcriptional regulator, proline utilization regulon repressor / proline dehydrogenase / delta 1-pyrroline-5-carboxylate dehydrogenase: putA.
* L-Ornithine <=> L-Proline. L-Ornithine <=> L-Proline + Ammonia (R00671, EC 4.3.1.12). Catalysed by ornithine cyclodeaminase: HU722_0011025.
* Peptide => L-Proline. Peptide + H2O <=> L-Proline + Peptide (R00135, EC 3.4.11.5). Catalysed by proline iminopeptidase: HU722_0017550, pip (HU722_0002770), HU722_0009125.
* Carboxynorspermidine => Norspermidine. Carboxynorspermidine <=> Norspermidine + CO2 (R09082, EC 4.1.1.96). Catalysed by carboxynorspermidine decarboxylase: HU722_0017340.

## Modules complete in this genome
* Proline biosynthesis, glutamate => proline (M00015)
* Arginine succinyltransferase pathway, arginine => glutamate (M00879)
* Proline degradation, proline => glutamate (M00970)
